# Cysteine and methionine metabolism - Nocardiopsis exhalans
KEGG pathway nex00270
Organism: Nocardiopsis exhalans (Prokaryotes > Bacteria > Actinomycetota > Nocardiopsis)
Projected from a reference pathway through KEGG orthologs, so not all of it need apply to this organism.
Class: Metabolism > Amino acid metabolism

Cysteine and methionine are sulfur-containing amino acids. Cysteine is synthesized from serine through different pathways in different organism groups. In bacteria and plants, cysteine is converted from serine (via acetylserine) by transfer of hydrogen sulfide. In animals, methionine-derived homocysteine is used as sulfur source and its condensation product with serine (cystathionine) is converted to cysteine. Cysteine is metabolized to pyruvate in multiple routes. Methionine is an essential amino acid, which animals cannot synthesize. In bacteria and plants, methionine is synthesized from aspartate. S-Adenosylmethionine (SAM), synthesized from methionine and ATP, is a methyl group donor in many important transfer reactions including DNA methylation for regulation of gene expression. SAM may also be used to regenerate methionine in the methionine salvage pathway.

## Methionine biosynthesis, aspartate => homoserine => methionine (module M00017, partly present)
Step 1: L-Aspartate => 4-Phospho-L-aspartate. ATP + L-Aspartate <=> ADP + 4-Phospho-L-aspartate (R00480, EC 2.7.2.4). Catalysed by aspartate kinase: NE857_01120.
Step 2: 4-Phospho-L-aspartate => L-Aspartate 4-semialdehyde. L-Aspartate 4-semialdehyde + Orthophosphate + NADP+ <=> 4-Phospho-L-aspartate + NADPH + H+ (R02291, EC 1.2.1.11). Catalysed by aspartate-semialdehyde dehydrogenase: NE857_01125.
Step 3: L-Aspartate 4-semialdehyde <=> L-Homoserine. L-Homoserine + NAD+ <=> L-Aspartate 4-semialdehyde + NADH + H+ (R01773, EC 1.1.1.3). Catalysed by homoserine dehydrogenase: NE857_07845. Alternatively: L-Homoserine + NADP+ <=> L-Aspartate 4-semialdehyde + NADPH + H+ (R01775, EC 1.1.1.3). Catalysed by homoserine dehydrogenase: NE857_07845.
Step 4: L-Homoserine <=> O-Succinyl-L-homoserine. Reaction R01777. No gene is listed for this step.
Step 5: O-Succinyl-L-homoserine => L-Cystathionine. O-Succinyl-L-homoserine + L-Cysteine <=> L-Cystathionine + Succinate (R03260, EC 2.5.1.48). Catalysed by cystathionine gamma-synthase: NE857_06360.
Step 6: From the product of step 3: L-Homoserine => O-Phospho-L-homoserine. ATP + L-Homoserine <=> ADP + O-Phospho-L-homoserine (R01771, EC 2.7.1.39). Catalysed by homoserine kinase: thrB (NE857_07855).
Step 7: O-Phospho-L-homoserine => L-Cystathionine. Reaction R13363. No gene is listed for this step.
Step 8: L-Cystathionine => L-Homocysteine. Reaction R01286. No gene is listed for this step.
Step 9: L-Homocysteine => L-Methionine. 5-Methyltetrahydrofolate + L-Homocysteine <=> Tetrahydrofolate + L-Methionine (R00946, EC 2.1.1.13). Catalysed by 5-methyltetrahydrofolate--homocysteine methyltransferase: metH (NE857_14195). Alternatively: 5-Methyltetrahydropteroyltri-L-glutamate + L-Homocysteine <=> Tetrahydropteroyltri-L-glutamate + L-Methionine (R04405, EC 2.1.1.14). Catalysed by 5-methyltetrahydropteroyltriglutamate--homocysteine methyltransferase: metE (NE857_11055).

## Methionine degradation (module M00035, partly present)
Step 1: L-Methionine => S-Adenosyl-L-methionine. Orthophosphate + Diphosphate + S-Adenosyl-L-methionine <=> ATP + L-Methionine + H2O (R00177, EC 2.5.1.6). Catalysed by S-adenosylmethionine synthetase: NE857_14825, metK (NE857_23350).
Step 2: S-Adenosyl-L-methionine => S-Adenosyl-L-homocysteine. Reaction R04858. No gene is listed for this step.
Step 3: S-Adenosyl-L-homocysteine => L-Homocysteine. S-Adenosyl-L-homocysteine + H2O <=> Adenosine + L-Homocysteine (R00192, EC 3.13.2.1). Catalysed by adenosylhomocysteinase: ahcY (NE857_28195), ahcY (NE857_28200).
Step 4: L-Serine + L-Homocysteine => L-Cystathionine. L-Serine + L-Homocysteine <=> L-Cystathionine + H2O (R01290, EC 4.2.1.22). Catalysed by cystathionine beta-synthase: NE857_06350.

## Further reactions
- S-Adenosyl-L-methionine => S-Adenosylmethioninamine. S-Adenosyl-L-methionine + H+ <=> S-Adenosylmethioninamine + CO2 (R00178, EC 4.1.1.50). Catalysed by S-adenosylmethionine decarboxylase: NE857_09005.
- S-Adenosylmethioninamine => 5'-Methylthioadenosine. S-Adenosylmethioninamine + Putrescine <=> 5'-Methylthioadenosine + Spermidine (R01920, EC 2.5.1.16). Catalysed by spermidine synthase: NE857_05840.
- 5'-Methylthioadenosine => S-Methyl-5-thio-D-ribose 1-phosphate. 5'-Methylthioadenosine + Orthophosphate <=> Adenine + S-Methyl-5-thio-D-ribose 1-phosphate (R01402, EC 2.4.2.28). Catalysed by purine-nucleoside/S-methyl-5'-thioadenosine phosphorylase / adenosine deaminase: pgeF (NE857_11525).
- O-Acetyl-L-serine + Hydrogen sulfide => L-Cysteine. O-Acetyl-L-serine + Hydrogen sulfide <=> L-Cysteine + Acetate (R00897, EC 2.5.1.47). Catalysed by cysteine synthase: NE857_24965.
- L-Methionine => Methanethiol. L-Methionine + H2O <=> Methanethiol + Ammonia + 2-Oxobutanoate (R00654, EC 4.4.1.11). Catalysed by methionine-gamma-lyase: NE857_07085.
- L-Homocysteine => L-Methionine. S-Methyl-L-methionine + L-Homocysteine <=> 2 L-Methionine (R11063, EC 2.1.1.10). Catalysed by homocysteine S-methyltransferase: mmuM (NE857_11475).
- O-Acetyl-L-homoserine => L-Homocysteine. O-Acetyl-L-homoserine + Thiosulfate + Thioredoxin + H+ <=> L-Homocysteine + Sulfite + Thioredoxin disulfide + Acetate (R02026). Catalysed by cystathionine gamma-synthase: NE857_06360.
- O-Acetyl-L-homoserine => L-Cystathionine. O-Acetyl-L-homoserine + L-Cysteine <=> L-Cystathionine + Acetate (R03217, EC 2.5.1.48). Catalysed by cystathionine gamma-synthase: NE857_06360.
- O-Succinyl-L-homoserine => 2-Oxobutanoate. O-Succinyl-L-homoserine + H2O <=> 2-Oxobutanoate + Succinate + Ammonia (R00999, EC 2.5.1.48). Catalysed by cystathionine gamma-synthase: NE857_06360.
- 2-Oxobutanoate <=> (S)-2-Aminobutanoate. (S)-2-Aminobutanoate + 2-Oxoglutarate <=> 2-Oxobutanoate + L-Glutamate (R10991, EC 2.6.1.42). Catalysed by branched-chain amino acid aminotransferase: NE857_06950, NE857_24255.
- (S)-2-Aminobutanoate => gamma-L-Glutamyl-L-2-aminobutyrate. ATP + L-Glutamate + (S)-2-Aminobutanoate <=> ADP + Orthophosphate + gamma-L-Glutamyl-L-2-aminobutyrate (R10993, EC 6.3.2.2). Catalysed by glutamate---cysteine ligase: egtA (NE857_10250).
- O-Succinyl-L-homoserine => L-Homocysteine. O-Succinyl-L-homoserine + Hydrogen sulfide <=> L-Homocysteine + Succinate (R01288, EC 2.5.1.48). Catalysed by cystathionine gamma-synthase: NE857_06360.
- 3-Sulfino-L-alanine => 3-Sulfinylpyruvate. 3-Sulfino-L-alanine + 2-Oxoglutarate <=> 3-Sulfinylpyruvate + L-Glutamate (R02619, EC 2.6.1.1). Catalysed by aspartate aminotransferase: NE857_05150, NE857_10035; aspartate aminotransferase: NE857_18455.
- Mercaptopyruvate => Pyruvate. Mercaptopyruvate + Thioredoxin <=> Hydrogen sulfide + Pyruvate + Thioredoxin disulfide (R03105, EC 2.8.1.2). Catalysed by thiosulfate/3-mercaptopyruvate sulfurtransferase: NE857_05865, NE857_31825.
- L-Cysteine <=> Mercaptopyruvate. L-Cysteine + 2-Oxoglutarate <=> Mercaptopyruvate + Glutamate (R00896, EC 2.6.1.1). Catalysed by aspartate aminotransferase: NE857_05150, NE857_10035; aspartate aminotransferase: NE857_18455.
- L-Cysteate <=> 3-Sulfopyruvate. L-Cysteate + 2-Oxoglutarate <=> 3-Sulfopyruvate + L-Glutamate (R02433, EC 2.6.1.1). Catalysed by aspartate aminotransferase: NE857_05150, NE857_10035; aspartate aminotransferase: NE857_18455.
- L-Serine => Dehydroalanine. L-Serine <=> Dehydroalanine + H2O (R00590, EC 4.3.1.17). Catalysed by L-serine dehydratase: NE857_08390.
- O-Phospho-L-serine <=> 3-Phosphonooxypyruvate. O-Phospho-L-serine + 2-Oxoglutarate <=> 3-Phosphonooxypyruvate + L-Glutamate (R04173, EC 2.6.1.52). Catalysed by phosphoserine aminotransferase: serC (NE857_30480).
- 3-Phosphonooxypyruvate <=> 3-Phospho-D-glycerate. 3-Phospho-D-glycerate + NAD+ <=> 3-Phosphonooxypyruvate + NADH + H+ (R01513, EC 1.1.1.95). Catalysed by D-3-phosphoglycerate dehydrogenase / 2-oxoglutarate reductase: serA (NE857_06920).
- O-Phospho-L-serine => L-Cysteine. O-Phospho-L-serine + Hydrogen sulfide <=> L-Cysteine + Orthophosphate (R07274, EC 2.5.1.47). Catalysed by cysteine synthase: NE857_24965.
- (2R)-3-Sulfolactate <=> 3-Sulfopyruvate. (2R)-3-Sulfolactate + NAD+ <=> 3-Sulfopyruvate + NADH + H+ (R07136, EC 1.1.1.37). Catalysed by malate dehydrogenase: NE857_10910.

## Compounds on the reference map, across all species
S-Adenosyl-L-methionine; S-Adenosyl-L-homocysteine; Pyruvate; L-Alanine; L-Aspartate; Glutathione; Sulfate; L-Serine; L-Methionine; Sulfite; L-Cysteine; 2-Oxobutanoate; L-Homocysteine; 5'-Methylthioadenosine; 3-Phospho-D-glycerate; L-Homoserine; Hydrogen sulfide; Methanethiol; L-Aspartate 4-semialdehyde; L-Cystine; L-Cysteate; 3-Sulfino-L-alanine; D-Cysteine; Mercaptopyruvate; O-Acetyl-L-serine; O-Phospho-L-serine; O-Acetyl-L-homoserine; O-Phospho-L-homoserine; O-Succinyl-L-homoserine; S-Adenosylmethioninamine; 4-Methylthio-2-oxobutanoic acid; 1-Aminocyclopropane-1-carboxylate; L-Homocystine; Thiocysteine; Dehydroalanine; L-Cystathionine; (S)-2-Aminobutanoate; L-Methionine S-oxide; 4-Phospho-L-aspartate; 5-Methylthio-D-ribose; N-Formylmethionine; 3-Phosphonooxypyruvate; S-Inosyl-L-homocysteine; S-Ribosyl-L-homocysteine; S-Methyl-5-thio-D-ribose 1-phosphate; S-Methyl-5-thio-D-ribulose 1-phosphate; Nicotianamine; Aminoacyl-L-methionine; S-Glutathionyl-L-cysteine; 3-Sulfinylpyruvate; 3-Sulfopyruvate; 3-Mercaptolactate; S-Sulfo-L-cysteine; Ethylene; 3-(Methylthio)propanoate; Sulfur dioxide; 1-Deoxy-D-xylulose 5-phosphate; HSO3-; (S)-3-Sulfolactate; (2R)-3-Sulfolactate; 1,2-Dihydroxy-5-(methylthio)pent-1-en-3-one; 2,3-Diketo-5-methylthiopentyl-1-phosphate; 2-Hydroxy-3-keto-5-methylthiopentenyl-1-phosphate; N-Acyl-L-homoserine lactone; 5'-S-Methyl-5'-thioinosine; gamma-L-Glutamyl-L-2-aminobutyrate; Ophthalmate; S-Methyl-1-thio-D-xylulose 5-phosphate

## Related pathways
- Glycolysis / Gluconeogenesis; Alanine, aspartate and glutamate metabolism; Glycine, serine and threonine metabolism; Valine, leucine and isoleucine biosynthesis; Taurine and hypotaurine metabolism; Glutathione metabolism; Pyruvate metabolism; Propanoate metabolism; Pantothenate and CoA biosynthesis; Terpenoid backbone biosynthesis; Sulfur metabolism
